Organism: Modestobacter muralis. Proteins placed by automatic annotation (unreviewed entries).

Member: ethanolamine ammonia-lyase (EC 4.3.1.7). Genes: eutB (GCU67_01265, A0A6P0EPV2), eutC (GCU67_01270, A0A6P0H1V8)
  ethanolamine = acetaldehyde + NH4(+) [RHEA:15313]

Pathway: ethanolamine degradation (amine and polyamine degradation) in Modestobacter muralis.
